Bacterial chemotaxis - Fidelibacter multiformis
KEGG pathway fml02030
Organism: Fidelibacter multiformis (Prokaryotes > Bacteria > Fidelibacterota > Fidelibacter)
Derived from the reference map by orthology, which does not show that the pathway is active here.
Only part of this genome's gene assignments is listed here.
Class: Cellular Processes > Cell motility

## Genes
  fliG (FMIA91_01110): flagellar motor switch protein FliG [K02410]
